# Nucleotide excision repair - Bradyrhizobium guangdongense
KEGG pathway bgq03420
Organism: Bradyrhizobium guangdongense (Prokaryotes > Bacteria > Alphaproteobacteria > Bradyrhizobium)
The steps and any description are KEGG's general ones. This genome's genes are matched to them by orthology.
Class: Genetic Information Processing > Replication and repair

[Genes]
- X265_27445: transcription-repair coupling factor [K03723; EC 5.6.2.4]
- mfd (X265_19765): transcription-repair coupling factor [K03723; EC 5.6.2.4]
- X265_20100: excinuclease ABC subunit A [K03701]
- X265_31485: excinuclease ABC subunit UvrB [K03702]
- X265_31675: excinuclease ABC subunit C [K03703]
- X265_23120: ATP-dependent helicase [K03657; EC 5.6.2.4]
- X265_10395: AAA family ATPase [K03657; EC 5.6.2.4]
- X265_04375: DNA polymerase I [K02335; EC 2.7.7.7]
- X265_10250: DNA ligase (NAD(+)) LigA [K01972; EC 6.5.1.2]
